# Anthocyanin biosynthesis - Rhododendron vialii
KEGG pathway rvl00942
Organism: Rhododendron vialii (Eukaryotes > Plants > Eudicots > Heath family)
Projected from a reference pathway through KEGG orthologs, so not all of it need apply to this organism.
Class: Metabolism > Biosynthesis of other secondary metabolites

[Reactions]
- Pelargonidin => Pelargonidin 3-O-glucoside. Pelargonidin + UDP-glucose <=> Pelargonidin 3-O-glucoside + UDP (R06534, EC 2.4.1.115). Catalysed by anthocyanidin 3-O-glucosyltransferase: 131333982.
- Pelargonidin 3-O-glucoside => Pelargonidin 3-O-sophoroside. Pelargonidin 3-O-glucoside + UDP-glucose <=> Pelargonidin 3-O-sophoroside + UDP (R07877, EC 2.4.1.297). Catalysed by anthocyanidin 3-O-glucoside 2''-O-glucosyltransferase: 131329067.
- Cyanidin => Cyanidin 3-O-glucoside. Cyanidin + UDP-glucose <=> Cyanidin 3-O-glucoside + UDP (R06535, EC 2.4.1.115). Catalysed by anthocyanidin 3-O-glucosyltransferase: 131333982.
- Cyanidin 3-O-glucoside => Cyanidin 3-O-sophoroside. Cyanidin 3-O-glucoside + UDP-glucose <=> Cyanidin 3-O-sophoroside + UDP (R07878, EC 2.4.1.297). Catalysed by anthocyanidin 3-O-glucoside 2''-O-glucosyltransferase: 131329067.
- Delphinidin => Delphinidin 3-O-glucoside. Delphinidin + UDP-glucose <=> Delphinidin 3-O-glucoside + UDP (R06536, EC 2.4.1.115). Catalysed by anthocyanidin 3-O-glucosyltransferase: 131333982.
- Delphinidin 3-O-glucoside => Delphinidin 3-O-sophoroside. Delphinidin 3-O-glucoside + UDP-glucose <=> Delphinidin 3-O-sophoroside + UDP (R07879, EC 2.4.1.297). Catalysed by anthocyanidin 3-O-glucoside 2''-O-glucosyltransferase: 131329067.
